One subsystem of ecModel_batch_improved (Yeast-Species-GEMs, ec_Tetrapisispora_blattae_GEM), a genome-scale metabolic model of Henningerozyma blattae: 10 reactions and 2 genes.

- ATP [cytoplasm] + H2O [cytoplasm] + lauroyl-CoA [cytoplasm] -> ADP [cytoplasm] + H+ [cytoplasm] + lauroyl-CoA [peroxisome] + phosphate [cytoplasm]. fatty acyl-CoA transport via ABC system (C12:0), encoded by I2H6Z5_TETBL and I2H0U0_TETBL.
- ATP [cytoplasm] + H2O [cytoplasm] + myristoyl-CoA [cytoplasm] -> ADP [cytoplasm] + H+ [cytoplasm] + myristoyl-CoA [peroxisome] + phosphate [cytoplasm]. fatty acyl-CoA transport via ABC system (C14:0), encoded by I2H6Z5_TETBL and I2H0U0_TETBL.
- ATP [cytoplasm] + H2O [cytoplasm] + palmitoyl-CoA [cytoplasm] -> ADP [cytoplasm] + H+ [cytoplasm] + palmitoyl-CoA [peroxisome] + phosphate [cytoplasm]. fatty acyl-CoA transport via ABC system (C16:0), encoded by I2H6Z5_TETBL and I2H0U0_TETBL.
- ATP [cytoplasm] + H2O [cytoplasm] + palmitoleoyl-CoA(4-) [cytoplasm] -> ADP [cytoplasm] + H+ [cytoplasm] + phosphate [cytoplasm] + palmitoleoyl-CoA(4-) [peroxisome]. fatty acyl-CoA transport via ABC system (C16:1), encoded by I2H6Z5_TETBL and I2H0U0_TETBL.
- ATP [cytoplasm] + H2O [cytoplasm] + stearoyl-CoA [cytoplasm] -> ADP [cytoplasm] + H+ [cytoplasm] + phosphate [cytoplasm] + stearoyl-CoA [peroxisome]. fatty acyl-CoA transport via ABC system (C18:0), encoded by I2H6Z5_TETBL and I2H0U0_TETBL.
- ATP [cytoplasm] + H2O [cytoplasm] + oleoyl-CoA [cytoplasm] -> ADP [cytoplasm] + H+ [cytoplasm] + oleoyl-CoA [peroxisome] + phosphate [cytoplasm]. fatty acyl-CoA transport via ABC system (C18:1), encoded by I2H6Z5_TETBL and I2H0U0_TETBL.
- ATP [cytoplasm] + H2O [cytoplasm] + icosanoyl-CoA [cytoplasm] -> ADP [cytoplasm] + H+ [cytoplasm] + phosphate [cytoplasm] + icosanoyl-CoA [peroxisome]. fatty acyl-CoA transport via ABC system (C20:0), encoded by I2H6Z5_TETBL and I2H0U0_TETBL.
- ATP [cytoplasm] + H2O [cytoplasm] + docosanoyl-CoA [cytoplasm] -> ADP [cytoplasm] + H+ [cytoplasm] + phosphate [cytoplasm] + docosanoyl-CoA [peroxisome]. fatty acyl-CoA transport via ABC system (C22:0), encoded by I2H6Z5_TETBL and I2H0U0_TETBL.
- ATP [cytoplasm] + H2O [cytoplasm] + tetracosanoyl-CoA [cytoplasm] -> ADP [cytoplasm] + H+ [cytoplasm] + phosphate [cytoplasm] + tetracosanoyl-CoA [peroxisome]. fatty acyl-CoA transport via ABC system (C24:0), encoded by I2H6Z5_TETBL and I2H0U0_TETBL.
- ATP [cytoplasm] + H2O [cytoplasm] + hexacosanoyl-CoA [cytoplasm] -> ADP [cytoplasm] + H+ [cytoplasm] + hexacosanoyl-CoA [peroxisome] + phosphate [cytoplasm]. fatty acyl-CoA transport via ABC system (C26:0), encoded by I2H6Z5_TETBL and I2H0U0_TETBL.

Genes: I2H6Z5_TETBL, I2H0U0_TETBL

Subsystem: ABC transporters